One subsystem of AGORA2 Anaerostipes caccae ERR171259, a genome-scale metabolic model of Anaerostipes caccae ERR171259, version 2.01: 47 reactions and 37 genes.

1. Adenylate Kinase, EC 2.7.4.3
   AMP + ATP <=> 2 ADP  (cytosol)
   Genes: ERR171259.contigs.RAST.CDS.738

2. ADPribose Diphosphatase, EC 3.6.1.13
   ADPribose + H2O => AMP + 2 H+ + alpha-D-Ribose 5-phosphate  (cytosol)
   Genes: ERR171259.contigs.RAST.CDS.2509

3. Adenylosuccinate Synthase, EC 6.3.4.4
   L-aspartate + GTP + IMP => N6-(1,2-Dicarboxyethyl)-AMP + GDP + 2 H+ + phosphate  (cytosol)
   Genes: ERR171259.contigs.RAST.CDS.2413

4. 3, 5-Bisphosphate Nucleotidase, EC 3.1.3.7, 3.1.3.97
   H2O + adenosine 3,5-bismonophosphate(4-) => AMP + phosphate  (cytosol)

5. ATPcytidine 5-Phosphotransferase, EC 2.7.1.213, 2.7.1.48
   ATP + Cytidine => ADP + CMP + H+  (cytosol)
   Genes: ERR171259.contigs.RAST.CDS.1648

6. cytidine kinase (GTP), EC 2.7.1.213, 2.7.1.48
   Cytidine + GTP => CMP + GDP + H+  (cytosol)
   Genes: ERR171259.contigs.RAST.CDS.1648

7. ITPcytidine 5-phosphotransferase, EC 2.7.4.14
   Cytidine + ITP(3-) => CMP + H+ + IDP(3-)  (cytosol)
   Genes: ERR171259.contigs.RAST.CDS.2691 or ERR171259.contigs.RAST.CDS.2024 or ERR171259.contigs.RAST.CDS.2855 or ERR171259.contigs.RAST.CDS.2454 or ERR171259.contigs.RAST.CDS.2693 or ERR171259.contigs.RAST.CDS.2453

8. Cytidylate Kinase (CMP), EC 2.7.4.14, 2.7.4.25
   ATP + CMP <=> ADP + CDP  (cytosol)
   Genes: ERR171259.contigs.RAST.CDS.2691 or ERR171259.contigs.RAST.CDS.2855 or ERR171259.contigs.RAST.CDS.2454 or ERR171259.contigs.RAST.CDS.2693 or ERR171259.contigs.RAST.CDS.2024 or ERR171259.contigs.RAST.CDS.2453

9. Ribonucleoside-Diphosphate Reductase (CDP), EC 1.17.4.1
   CDP + Reduced thioredoxin => dCDP + H2O + Oxidized thioredoxin  (cytosol)
   Genes: ERR171259.contigs.RAST.CDS.845 or ERR171259.contigs.RAST.CDS.844

10. Cytidylate Kinase (dCMP), EC 2.7.4.13, 2.7.4.14, 2.7.4.25
   ATP + dCMP <=> ADP + dCDP  (cytosol)
   Genes: ERR171259.contigs.RAST.CDS.2691 or ERR171259.contigs.RAST.CDS.2024 or ERR171259.contigs.RAST.CDS.2855 or ERR171259.contigs.RAST.CDS.2454 or ERR171259.contigs.RAST.CDS.2693 or ERR171259.contigs.RAST.CDS.2453

11. Deoxyguanylate Kinase (dGMP:ATP), EC 2.7.4.12, 2.7.4.13, 2.7.4.8
   ATP + dGMP <=> ADP + dGDP  (cytosol)
   Genes: ERR171259.contigs.RAST.CDS.1639

12. Deoxyuridine Phosphorylase, EC 2.4.2.1, 2.4.2.2, 2.4.2.3, 2.4.2.4
   Deoxyuridine + phosphate <=> 2-Deoxy-D-ribose 1-phosphate + uracil  (cytosol)
   Genes: ERR171259.contigs.RAST.CDS.1995 or ERR171259.contigs.RAST.CDS.2952

13. IMP Dehydrogenase, EC 1.1.1.205
   H2O + IMP + NAD+ => H+ + NADH + Xanthosine 5-phosphate  (cytosol)
   Genes: ERR171259.contigs.RAST.CDS.3196 or ERR171259.contigs.RAST.CDS.3221

14. GMP Synthase, EC 6.3.5.2
   ATP + L-glutamine + H2O + Xanthosine 5-phosphate => AMP + L-glutamate + GMP + 2 H+ + Diphosphate  (cytosol)
   Genes: ERR171259.contigs.RAST.CDS.1004

15. Guanylate Kinase (GMP:ATP), EC 2.7.4.8
   ATP + GMP <=> ADP + GDP  (cytosol)
   Genes: ERR171259.contigs.RAST.CDS.1639

16. guanylate kinase (GMPdATP), EC 2.7.4.8
   dATP + GMP <=> dADP + GDP  (cytosol)
   Genes: ERR171259.contigs.RAST.CDS.1639

17. ATP:AMP Phosphotransferase Ec:2.7.4.11
   ATP + dAMP(2-) <=> ADP + dADP  (cytosol)
   Genes: ERR171259.contigs.RAST.CDS.738

18. 5-Nucleotidase (GMP), EC 3.1.3.5
   GMP + H2O => Guanosine + phosphate  (cytosol)
   Genes: ERR171259.contigs.RAST.CDS.2318

19. Guanosine ribohydrolase, EC 3.2.2.1
   Guanosine + H2O => Guanine + D-ribose  (cytosol)
   Genes: ERR171259.contigs.RAST.CDS.1887 or ERR171259.contigs.RAST.CDS.1883

20. 5-Nucleotidase (XMP), EC 3.1.3.5
   H2O + Xanthosine 5-phosphate => phosphate + xanthosine  (cytosol)
   Genes: ERR171259.contigs.RAST.CDS.2318

21. Purine-Nucleoside Phosphorylase (Xanthosine), EC 2.4.2.-, 2.4.2.1
   phosphate + xanthosine <=> alpha-D-Ribose 1-phosphate + Xanthine  (cytosol)
   Genes: ERR171259.contigs.RAST.CDS.1995

22. Purine-Nucleoside Phosphorylase (Adenosine), EC 2.4.2.1
   Adenosine + phosphate <=> Adenine + alpha-D-Ribose 1-phosphate  (cytosol)
   Genes: ERR171259.contigs.RAST.CDS.1995

23. adenine deaminase, EC 3.5.4.2
   Adenine + H2O + H+ => Hypoxanthine + Ammonium  (cytosol)
   Genes: ERR171259.contigs.RAST.CDS.849 or ERR171259.contigs.RAST.CDS.1479

24. hypoxanthine dehydrogenase, EC 1.17.1.4
   H2O + Hypoxanthine + NAD+ => H+ + NADH + Xanthine  (cytosol)
   Genes: (ERR171259.contigs.RAST.CDS.3350 or ERR171259.contigs.RAST.CDS.3104) or ERR171259.contigs.RAST.CDS.3351 or (ERR171259.contigs.RAST.CDS.3104 or ERR171259.contigs.RAST.CDS.3352)

25. Xanthosine hydrolase, EC 3.2.2.8
   H2O + xanthosine => D-ribose + Xanthine  (cytosol)
   Genes: ERR171259.contigs.RAST.CDS.1887 or ERR171259.contigs.RAST.CDS.1883

26. Inosine hydrolase, EC 3.2.2.8
   H2O + Inosine => Hypoxanthine + D-ribose  (cytosol)
   Genes: ERR171259.contigs.RAST.CDS.1887 or ERR171259.contigs.RAST.CDS.1883

27. Nucleoside-Diphosphate Kinase (ATP:GDP), EC 2.7.4.6
   ATP + GDP <=> ADP + GTP  (cytosol)

28. Nucleoside-Diphosphate Kinase (ATP:UDP), EC 2.7.4.6
   ATP + UDP <=> ADP + UTP  (cytosol)

29. CTP Synthase (NH3), EC 6.3.4.2
   ATP + Ammonium + UTP => ADP + CTP + 2 H+ + phosphate  (cytosol)
   Genes: ERR171259.contigs.RAST.CDS.216

30. ribonucleoside-triphosphate reductase (CTP), EC 1.17.4.2
   CTP + Reduced thioredoxin => dCTP + H2O + Oxidized thioredoxin  (cytosol)
   Genes: ERR171259.contigs.RAST.CDS.1826 or ERR171259.contigs.RAST.CDS.723 or ERR171259.contigs.RAST.CDS.2962

31. UTPcytidine 5-phosphotransferase, EC 2.7.1.48
   Cytidine + UTP => CMP + H+ + UDP  (cytosol)
   Genes: ERR171259.contigs.RAST.CDS.1648

32. ribonucleoside-triphosphate reductase (UTP), EC 1.17.4.2
   Reduced thioredoxin + UTP => dUTP + H2O + Oxidized thioredoxin  (cytosol)
   Genes: ERR171259.contigs.RAST.CDS.723 or ERR171259.contigs.RAST.CDS.1826 or ERR171259.contigs.RAST.CDS.2962

33. 5-Nucleotidase (dAMP), EC 3.1.3.5, 3.1.3.89
   dAMP(2-) + H2O => 2-deoxyadenosine + phosphate  (cytosol)
   Genes: ERR171259.contigs.RAST.CDS.2318

34. 5-Nucleotidase (AMP), EC 3.1.3.5
   AMP + H2O => Adenosine + phosphate  (cytosol)
   Genes: ERR171259.contigs.RAST.CDS.2318

35. 5-Nucleotidase (dGMP), EC 3.1.3.5, 3.1.3.89
   dGMP + H2O => Deoxyguanosine + phosphate  (cytosol)
   Genes: ERR171259.contigs.RAST.CDS.2318

36. guanosine-3,5-bis(diphosphate) 3-diphosphatase, EC 3.1.7.2
   H2O + Guanosine 3,5-bis(diphosphate) => GDP + Diphosphate  (cytosol)
   Genes: ERR171259.contigs.RAST.CDS.2725

37. Ribonucleoside-Diphosphate Reductase (ADP), EC 1.17.4.1
   ADP + Reduced thioredoxin => dADP + H2O + Oxidized thioredoxin  (cytosol)
   Genes: ERR171259.contigs.RAST.CDS.845 or ERR171259.contigs.RAST.CDS.844

38. Ribonucleoside-Diphosphate Reductase (GDP), EC 1.17.4.1
   GDP + Reduced thioredoxin => dGDP + H2O + Oxidized thioredoxin  (cytosol)
   Genes: ERR171259.contigs.RAST.CDS.845 or ERR171259.contigs.RAST.CDS.844

39. Ribonucleoside-Diphosphate Reductase (UDP), EC 1.17.4.1
   Reduced thioredoxin + UDP => dUDP + H2O + Oxidized thioredoxin  (cytosol)
   Genes: ERR171259.contigs.RAST.CDS.845 or ERR171259.contigs.RAST.CDS.844

40. ribonucleoside-triphosphate reductase (ATP), EC 1.17.4.2
   ATP + Reduced thioredoxin => dATP + H2O + Oxidized thioredoxin  (cytosol)
   Genes: ERR171259.contigs.RAST.CDS.1826 or ERR171259.contigs.RAST.CDS.723 or ERR171259.contigs.RAST.CDS.2962

41. ribonucleoside-triphosphate reductase (GTP), EC 1.17.4.2
   GTP + Reduced thioredoxin => dGTP + H2O + Oxidized thioredoxin  (cytosol)
   Genes: ERR171259.contigs.RAST.CDS.2962 or ERR171259.contigs.RAST.CDS.1826 or ERR171259.contigs.RAST.CDS.723

42. Nucleoside triphosphate tripolyhydrolase, EC 3.1.5.1
   dGTP + H2O => Deoxyguanosine + triphosphate(5-)  (cytosol)
   Genes: ERR171259.contigs.RAST.CDS.1643 or ERR171259.contigs.RAST.CDS.3189 or ERR171259.contigs.RAST.CDS.2198

43. adenylate kinase (Inorganic triphosphate), EC 2.7.4.3
   AMP + triphosphate(5-) <=> ADP + Diphosphate  (cytosol)
   Genes: ERR171259.contigs.RAST.CDS.738

44. Thymidylate Synthase, EC 2.1.1.45
   dUMP + 5,10-Methylenetetrahydrofolate => 7,8-Dihydrofolate + dTMP  (cytosol)
   Genes: ERR171259.contigs.RAST.CDS.3298

45. DTMP Kinase, EC 2.7.4.12, 2.7.4.13, 2.7.4.9
   ATP + dTMP => ADP + dTDP  (cytosol)
   Genes: ERR171259.contigs.RAST.CDS.921

46. Nucleoside-Diphosphate Kinase (ATP:dTDP), EC 2.7.4.6
   ATP + dTDP <=> ADP + dTTP  (cytosol)

47. UMP Kinase, EC 2.7.4.14, 2.7.4.22, 2.7.4.4
   ATP + UMP <=> ADP + UDP  (cytosol)

Genes: ERR171259.contigs.RAST.CDS.849, ERR171259.contigs.RAST.CDS.1479, ERR171259.contigs.RAST.CDS.738, ERR171259.contigs.RAST.CDS.2509, ERR171259.contigs.RAST.CDS.2413, ERR171259.contigs.RAST.CDS.216, ERR171259.contigs.RAST.CDS.1648, ERR171259.contigs.RAST.CDS.2691, ERR171259.contigs.RAST.CDS.2024, ERR171259.contigs.RAST.CDS.2855, ERR171259.contigs.RAST.CDS.2454, ERR171259.contigs.RAST.CDS.2693, ERR171259.contigs.RAST.CDS.2453, ERR171259.contigs.RAST.CDS.1639, ERR171259.contigs.RAST.CDS.921, ERR171259.contigs.RAST.CDS.1995, ERR171259.contigs.RAST.CDS.2952, ERR171259.contigs.RAST.CDS.1004, ERR171259.contigs.RAST.CDS.1887, ERR171259.contigs.RAST.CDS.1883, ERR171259.contigs.RAST.CDS.3350, ERR171259.contigs.RAST.CDS.3104, ERR171259.contigs.RAST.CDS.3351, ERR171259.contigs.RAST.CDS.3352, ERR171259.contigs.RAST.CDS.3196, ERR171259.contigs.RAST.CDS.3221, ERR171259.contigs.RAST.CDS.2318, ERR171259.contigs.RAST.CDS.1643, ERR171259.contigs.RAST.CDS.3189, ERR171259.contigs.RAST.CDS.2198, ERR171259.contigs.RAST.CDS.2725, ERR171259.contigs.RAST.CDS.845, ERR171259.contigs.RAST.CDS.844, ERR171259.contigs.RAST.CDS.1826, ERR171259.contigs.RAST.CDS.723, ERR171259.contigs.RAST.CDS.2962, ERR171259.contigs.RAST.CDS.3298

Subsystem: Nucleotide interconversion